# Cell cycle organisation > mitosis and meiosis > meiotic recombination > meiotic initiation

Organism: Hordeum vulgare
Source: MapMan bin assignment (PLAZA 5.0)

Cell cycle organisation > mitosis and meiosis > meiotic recombination > meiotic initiation > transcription factor (MMD1/DUET) (1):
Horvu_MOREX_4H01G050100

Cell cycle organisation > mitosis and meiosis > meiotic recombination > meiotic initiation > homolog pairing factor (ASY1) (1):
Horvu_MOREX_5H01G447800

Cell cycle organisation > mitosis and meiosis > meiotic recombination > meiotic initiation > chromosome axis protein (ASY3) (2):
- Horvu_MOREX_2H01G017600
- Horvu_MOREX_5H01G151300

Cell cycle organisation > mitosis and meiosis > meiotic recombination > meiotic initiation > chromosome axis protein (ASY4) (2):
Horvu_MOREX_5H01G705000, Horvu_MOREX_2H01G451500

Identifier: 13.3.5.1
Parent bin: Cell cycle organisation > mitosis and meiosis > meiotic recombination
Child terms with annotated genes: Cell cycle organisation > mitosis and meiosis > meiotic recombination > meiotic initiation > transcription factor (MMD1/DUET) (1); Cell cycle organisation > mitosis and meiosis > meiotic recombination > meiotic initiation > homolog pairing factor (ASY1) (1); Cell cycle organisation > mitosis and meiosis > meiotic recombination > meiotic initiation > chromosome axis protein (ASY3) (2); Cell cycle organisation > mitosis and meiosis > meiotic recombination > meiotic initiation > chromosome axis protein (ASY4) (2)
